A KEGG organism pathway
Organism: Qiania dongpingensis (Prokaryotes > Bacteria > Clostridia > Qiania)
The steps and any description are KEGG's general ones. This genome's genes are matched to them by orthology.

[Reactions]
- Carbamoyl phosphate => Carbamate. ATP + Carbamate <=> ADP + Carbamoyl phosphate (R01395, EC 2.7.2.2). Catalysed by carbamate kinase: arcC (H9Q78_00250), H9Q78_03055.
- Ammonia => L-Glutamine. ATP + L-Glutamate + Ammonia <=> ADP + Orthophosphate + L-Glutamine (R00253, EC 6.3.1.2). Catalysed by glutamine synthetase: H9Q78_06375, H9Q78_06910, glnA (H9Q78_07805).
- L-Glutamine => L-Glutamate. 2 L-Glutamate + 2 Oxidized ferredoxin <=> L-Glutamine + 2-Oxoglutarate + 2 Reduced ferredoxin + 2 H+ (R00021, EC 1.4.7.1). Catalysed by glutamate synthase (ferredoxin): gltB (H9Q78_13590).
- L-Glutamate <=> Ammonia. L-Glutamate + NAD+ + H2O <=> 2-Oxoglutarate + Ammonia + NADH + H+ (R00243, EC 1.4.1.3). Catalysed by glutamate dehydrogenase (NAD(P)+): H9Q78_09190.
- L-Glutamate <=> Ammonia. L-Glutamate + NADP+ + H2O <=> 2-Oxoglutarate + Ammonia + NADPH + H+ (R00248, EC 1.4.1.13, 1.4.1.3, 1.4.1.4). Catalysed by glutamate dehydrogenase (NAD(P)+): H9Q78_09190; glutamate dehydrogenase (NADP+): gdhA (H9Q78_08190); glutamate synthase (NADPH) small chain: gltA (H9Q78_00100), H9Q78_13595.
- L-Glutamine => L-Glutamate. 2 L-Glutamate + NADP+ <=> L-Glutamine + 2-Oxoglutarate + NADPH + H+ (R00114, EC 1.4.1.13). Catalysed by glutamate synthase (NADPH) small chain: gltA, H9Q78_13595.
- Hydroxylamine => Ammonia. Ammonia + NAD+ + H2O <=> Hydroxylamine + NADH + H+ (R00143, EC 1.7.99.1). Catalysed by hydroxylamine reductase: hcp (H9Q78_09015).
- 2-Nitropropane => Nitrite. Ethylnitronate + Oxygen + Reduced FMN <=> Acetaldehyde + Nitrite + FMN + H2O (R00025, EC 1.13.12.16). Catalysed by nitronate monooxygenase: H9Q78_08575.

Name of this pathway: Nitrogen metabolism - Qiania dongpingensis
KEGG pathway qdo00910
Class: Metabolism > Energy metabolism
